One subsystem of YL32 (AGStecher/OMM12-Resource), a genome-scale metabolic model of Enterocloster clostridioformis: 3 reactions and 2 genes.

- ATP + L-Glutamate <=> ADP + L-Glutamyl 5-phosphate in the cytosol. ATP:L-glutamate 5-phosphotransferase (EC 2.7.2.11), encoded by QQR00923_1.
- H+ + NADPH + L-Glutamyl 5-phosphate => Phosphate + NADP + L-Glutamate5-semialdehyde in the cytosol. L-glutamate-5-semialdehyde:NADP+ 5-oxidoreductase (phosphorylating) (EC 1.2.1.41), encoded by QQR00921_1.
- NADPH + L-Glutamyl 1-phosphate => Phosphate + NADP + L-Glutamate1-semialdehyde in the cytosol. (S)-4-Amino-5-oxopentanoate:NADP+ 5-oxidoreductase (EC 1.2.1.41), encoded by QQR00921_1.

Genes: QQR00923_1, QQR00921_1

Subsystem: L-ornithine biosynthesis II